One subsystem of EMBL GEMs Salinispira pacifica L21 RPul D2, a genome-scale metabolic model of Salinispira pacifica L21 RPul D2: 4 reactions and 3 genes.
The model file names no subsystems; reactions are grouped by the subsystem or pathway that their identifiers have in BiGG, VMH, KEGG or MetaCyc, so a group may be only a fragment of its pathway.

reaction | equation | compartment | EC | gene rule | PMID
Adenylate kinase (d form) | DAMP + DATP <-> 2 DADP | cytosol | - | WP_024267465.1 | -
Adenylate kinase | CMP + CTP <-> 2 CDP | cytosol | - | WP_024267465.1 | -
Adenylate kinase | CTP + DCMP <-> CDP + DCDP | cytosol | - | WP_024267465.1 | -
Sulfate adenylyltransferase | ATP + H+ + Sulfate -> Adenosine 5'-phosphosulfate + Diphosphate | cytosol | 2.7.7.4 | WP_024269428.1 and WP_024269429.1 | -

Genes: WP_024267465.1, WP_024269428.1, WP_024269429.1

Subsystem: Nucleotides